Organism: Mus musculus (translated from human by orthology)

Regulation collected from pathway and interaction resources:
1. Ar (Androgen receptor) regulates transcription of [this gene product] [HTRIdb; PMID 20610535]
2. Foxp3 (Forkhead box protein P3) regulates transcription of [this gene product] [HTRIdb; PMID 20554955]

Target: J3JS82
Identifier: J3JS82